Hormone signaling - Pangasianodon hypophthalmus (striped catfish)
KEGG pathway phyp04081
Organism: Pangasianodon hypophthalmus (striped catfish) (Eukaryotes > Animals > Fishes > Siluriformes)
Genes are placed on KEGG's reference pathway by orthology. The organism may not use every step.
Class: Environmental Information Processing > Signaling molecules and interaction

Interactions and regulation (reference wiring, genes placed by orthology)
* Key: -> activation, -| inhibition, => induced expression, =| repressed expression, --- binding, -+- dissociation, ..> indirect effect, -/- lost interaction, ... state change.
* trh -> trhra group (trhra, trhr2, trhrb, 113532982 [TRHR])
* trhra group -> gnaq group (gnaq, gna11b, gna14a, gnb1b, gnb1a, gnb2, gnb3b, gnb3a, gnb5a, gnb5b, gng2, gng3, gng5, gng7, gng8, gng10, gng14, gng12b, gng12a, gng13b, gng13a, gngt1, gngt2b, 113531146 [GNAQ], 113527868 [GNA11], 113532093 [GNA15], si:dkey-204f11.64, si:ch211-286b5.5)
* gnaq group -> plcb2 group (plcb2, plcb4a, plcb3, plcb4, plcb1l, 113538670 [PLCB])
* nppa -> npr1b/npr1a; npr3
* npr1b/npr1a -> 3',5'-Cyclic GMP
* 3',5'-Cyclic GMP -> prkg1b group (prkg1b, prkg1a, prkg3, prkg2, 113538666 [PRKG2])
* npr3 -> gnai3 group (gnai3, gnaia, gnai2a, gnb1b, gnb1a, gnb2, gnb3b, gnb3a, gnb5a, gnb5b, gng2, gng3, gng5, gng7, gng8, gng10, gng14, gng12b, gng12a, gng13b, gng13a, gngt1, gngt2b, si:dkey-204f11.64, si:ch211-286b5.5)
* gnai3 group -| adcy1a group (adcy1a, adcy1b, adcy2a, adcy2b, adcy3a, adcy5, adcy6b, adcy7, adcy8, adcy9a, 113544317 [ADCY4], si:dkey-206f10.1)
* adcy1a group -> 3',5'-Cyclic AMP
* 3',5'-Cyclic AMP -> prkacbb group (prkacbb, prkacba, prkacab, prkacaa)
* Urodilatin -> npr3; npr1b/npr1a
* ghrh -> ghrhrl
* ghrhrl -> gnas group (gnas, gnb1b, gnb1a, gnb2, gnb3b, gnb3a, gnb5a, gnb5b, gng2, gng3, gng5, gng7, gng8, gng10, gng14, gng12b, gng12a, gng13b, gng13a, gngt1, gngt2b, 113533656 [GNAS], si:dkey-204f11.64, si:ch211-286b5.5)
* gnas group -> adcy1a group
* sst5 -> sstr1a group (sstr1a, sstr1b, sstr2a, sst3b, sstr5, 113527563 [SSTR2], 113527983 [SSTR2], 113523768 [SSTR3])
* sstr1a group -> gnai3 group
* gnrh1/gnrh2 -> gnrhr1/113542208 [GNRHR]
* gnrhr1/113542208 [GNRHR] -> gnaq group; gnas group
* crhb/ucn1 -> crhr1/crhr2/113533697 [CRHR1]
* crhr1/crhr2/113533697 [CRHR1] -> gnaq group; gnai3 group; gnas group
* nppb -> npr1b/npr1a; npr3
* nppal/nppc -> npr2/113533698 [NPR2]; npr3
* npr2/113533698 [NPR2] -> 3',5'-Cyclic GMP
* L-Noradrenaline/L-Adrenaline -> adra1aa group (adra1aa, adra1ab, adra1ba, adra1bb, adra1d); adra2a group (adra2a, adra2da, adra2db, adra2c, 113546141 [ADRA2B], 113546142 [ADRA2B], 113545716 [ADRA2C]); adrb1 group (adrb1, adrb2a, adrb2b, adrb3a)
* adrb1 group -> gnas group; gnai3 group
* adra2a group -> gnai3 group
* adra1aa group -> gnaq group
* hcrt -> hcrtr2
* hcrtr2 -> gnaq group; gnas group
* prlh2 -> prlhr2a/prlh2r
* prlhr2a/prlh2r -> gnaq group; gnai3 group
* agt -> agtr1b; agtr2
* agtr2 -> gnai3 group
* gnai3 group -> nos1
* agtr1b -> gnaq group
* hamp -| slc40a1/si:ch211-254p10.2
* Dopamine -> drd1a group (drd1a, drd1b, drd5a, 113547737 [DRD5]); drd2b group (drd2b, drd2a, drd3, drd4a, drd4b); the complex of drd1a/drd1b + drd2b/drd2a
* drd2b group -> gnai3 group
* drd1a group -> gnas group
* drd1a/drd1b -> gnaq group
* drd1a/drd1b --- drd2b/drd2a
* oxt -> 113525812 [OXTR]/113533827 [OXTR]/113533905 [OXTR]
* 113525812 [OXTR]/113533827 [OXTR]/113533905 [OXTR] -> gnaq group
* mchr2b -> gnaq group; gnai3 group
* avpr1aa/avpr1ab -> gnas group
* avpr2aa/avpr2ab/avpr2b.1 -> gnaq group
* igf1 group (igf1, igf3, igf2b, igf2a) -> igf1ra/igf1rb
* igf1ra/igf1rb -> irs1 group (irs1, irs2b, irs2a, irs4a, si:ch73-335l21.1)
* irs1 group -> pik3cd group (pik3cd, pik3ca, pik3cb, pik3r1, pik3r3b, zgc:158659)
* ins/113525002 [INS] -> insra
* insra -> irs1 group
* gcga/gcgb -> gcgrb/gcgra
* gcgrb/gcgra -> gnas group; gnaq group
* penkb/penka/pdyn -> oprd1b group (oprd1b, oprd1a, oprk1, oprm1, oprl1, 113540433 [OPRK1], 113530601 [OPRL1])
* oprd1b group -> gnaq group; gnai3 group
* tshba/cga -> tshr
* tshr -> gnas group; gnaq group
* gh1 -> ghrb/113546097 [GHR]
* ghrb/113546097 [GHR] -> jak2a/jak2b
* jak2a/jak2b -> stat5a/stat5b
* beta-Endorphin -> oprd1b group
* iapp -> calcr group (calcr, ramp1, ramp2, 113534175 [RAMP1], 113532572 [RAMP3])
* calcr group -> gnas group
* epoa -> epor
* epor -> jak2a/jak2b
* 113545859 [GHRL] -> ghsra/113525610 [GHSR]
* ghsra/113525610 [GHSR] -> gnas group; gnaq group
* fshb/cga -> fshr
* fshr -> gnas group
* 3',5'-Cyclic AMP -> rapgef3/rapgef4a
* lhb/cga -> lhcgr/113545799 [LHCGR]
* lhcgr/113545799 [LHCGR] -> gnas group; gnaq group
* alpha-Melanotropin/beta-Melanotropin/gamma-Melanotropin -> mc1r group (mc1r, mc2r, mc3r, mc4r, mc5rb, mc5ra)
* mc1r group -> gnas group; gnai3 group; gnaq group
* Corticotropin -> mc1r group
* 113538027 [GUCA2]/113538056 [GUCA2] -> gucy2cb/gucy2ca
* gucy2cb/gucy2ca -> 3',5'-Cyclic GMP
* cckbrb/cckbra/cckar -> gnaq group; gna12a group (gna12a, gna13a, gna13b, gnb1b, gnb1a, gnb2, gnb3b, gnb3a, gnb5a, gnb5b, gng2, gng3, gng5, gng7, gng8, gng10, gng14, gng12b, gng12a, gng13b, gng13a, gngt1, gngt2b, si:dkey-204f11.64, si:ch211-286b5.5)
* gna12a group -> rhocb group (rhocb, rhoca, rhoaa, rhoab, rhoac, 113539704 [RHOA])
* gipr -> gnas group
* prlra -> jak2a/jak2b
* jak2a/jak2b -> stat3/stat5a/stat5b
* Triiodothyronine -> thrab/thrb
* vipb -> ghrhrb group (ghrhrb, vipr1b, vipr1a, ghrhra, vipr2)
* ghrhrb group -> gnas group; gnai3 group; gnaq group
* calca/113524739 [CALC] -> calcr
* calcr -> gnas group; gnai3 group; gnaq group
* Triiodothyronine -> itgav/itgb3b/itgb3a
* itgav/itgb3b/itgb3a -> plcb2 group; src
* Thyroxine -> itgav/itgb3b/itgb3a
* Calcitonin gene-related peptide 1/Calcitonin gene-related peptide 2 -> calcr
* Estradiol-17beta -> esr1/esr2b/esr2a; gper1
* gper1 -> gnas group
* esr1/esr2b/esr2a -> src
* src -> pik3cd group
* smad1/smad5/smad9 -> smad10b/smad10a/smad4a
* pth1b/pth1a -> pth1r/pth3r
* pth1r/pth3r -> gnaq group; gnas group
* adipor1b/adipor2 -> appl1
* appl1 -> stk11
* lepr -> jak2a/jak2b
* mpl -> jak2a/jak2b

Genes
* zgc:158659 (113525314): phosphatidylinositol 4,5-bisphosphate 3-kinase catalytic subunit alpha isoform-like [K00922; EC 2.7.1.153]
* pik3cd (113530516): phosphatidylinositol 4,5-bisphosphate 3-kinase catalytic subunit delta isoform isoform X1 [K00922; EC 2.7.1.153]
* pik3ca (113533072): phosphatidylinositol 4,5-bisphosphate 3-kinase catalytic subunit alpha isoform [K00922; EC 2.7.1.153]
* pik3cb (113543185): phosphatidylinositol 4,5-bisphosphate 3-kinase catalytic subunit beta isoform isoform X1 [K00922; EC 2.7.1.153]
* pik3r1 (113531632): phosphatidylinositol 3-kinase regulatory subunit alpha isoform X1 [K02649]
* pik3r3b (113538265): phosphatidylinositol 3-kinase regulatory subunit gamma isoform X1 [K02649]
* adra1aa (113524470): alpha-1A adrenergic receptor-like [K04135]
* adra1ab (113544181): alpha-1A adrenergic receptor-like [K04135]
* adra1ba (113541500): alpha-1B adrenergic receptor [K04136]
* adra1bb (113547160): alpha-1A adrenergic receptor-like [K04136]
* adra1d (113545706): alpha-1D adrenergic receptor [K04137]
* adra2a (113547616): alpha-2A adrenergic receptor [K04138]
* 113546141: alpha-2B adrenergic receptor-like [K04139]
* 113546142: alpha-2B adrenergic receptor-like [K04139]
* adra2da (113529498): alpha-2Da adrenergic receptor-like [K04140]
* adra2db (113541651): alpha-2Db adrenergic receptor-like [K04140]
* adra2c (113544082): alpha-2C adrenergic receptor [K04140]
* 113545716: alpha-2 adrenergic receptor-like [K04140]
* adrb1 (113527186): beta-1 adrenergic receptor isoform X1 [K04141]
* adrb2a (113529259): beta-2 adrenergic receptor-like [K04142]
* adrb2b (113541827): beta-2 adrenergic receptor-like [K04142]
* adrb3a (113533326): beta-1 adrenergic receptor-like [K04143]
* drd1a (113529569): D(1) dopamine receptor-like [K04144]
* drd1b (113541698): D(1A) dopamine receptor [K04144]
* drd2b (113531666): D(2) dopamine receptor A-like [K04145]
* drd2a (113532573): LOW QUALITY PROTEIN: D(2) dopamine receptor [K04145]
* drd3 (113541240): D(3) dopamine receptor [K04146]
* drd4a (113529991): D(4) dopamine receptor [K04147]
* drd4b (113536780): D(4) dopamine receptor-like [K04147]
* agtr1b (113545434): type-1 angiotensin II receptor [K04166]
* agtr2 (113524216): type-2 angiotensin II receptor-like [K04167]
* cckbrb (113526102): cholecystokinin receptor-like [K04194]
* cckbra (113537562): cholecystokinin receptor-like [K04194]
* cckar (113539956): cholecystokinin receptor type A [K04194]
* mc1r (113526845): melanocyte-stimulating hormone receptor [K04199]
* mc2r (113534149): adrenocorticotropic hormone receptor-like isoform X1 [K04200]
* mc3r (113526960): melanocortin receptor 3-like [K04201]
* mc4r (113543125): melanocortin receptor 4 [K04202]
* mc5rb (113533774): melanocortin receptor 5-like [K04203]
* mc5ra (113546292): melanocortin receptor 5-like [K04203]
* oprd1b (113526755): delta-type opioid receptor-like isoform X1 [K04213]
* oprd1a (113543771): LOW QUALITY PROTEIN: delta-type opioid receptor-like [K04213]
* oprk1 (113539870): delta-type opioid receptor-like [K04214]
* 113540433: delta-type opioid receptor-like [K04214]
* oprm1 (113537578): delta-type opioid receptor-like [K04215]
* oprl1 (113530276): delta-type opioid receptor-like [K04216]
* 113530601: delta-type opioid receptor-like [K04216]
* sstr1a (113538980): somatostatin receptor type 1 [K04217]
* sstr1b (113539976): somatostatin receptor type 1-like [K04217]
* sstr2a (113527044): somatostatin receptor type 2-like [K04218]
* 113527563: somatostatin receptor type 5-like [K04218]
* 113527983: somatostatin receptor type 2-like [K04218]
* 113523768: somatostatin receptor type 5-like [K04219]
* sst3b (113538185): somatostatin receptor type 5-like [K04219]
* sstr5 (113537529): somatostatin receptor type 5-like isoform X1 [K04221]
* avpr1aa (113529550): arg8-vasotocin receptor-like [K04226]
* avpr1ab (113531785): arg8-vasotocin receptor-like [K04226]
* avpr2aa (113530299): vasopressin V2 receptor-like [K04228]
* avpr2ab (113530452): vasopressin V2 receptor-like isoform X1 [K04228]
* avpr2b.1 (113534048): vasopressin V2 receptor-like [K04228]
* 113525812: isotocin receptor-like [K04229]
* 113533827: isotocin receptor-like [K04229]
* 113533905: isotocin receptor-like [K04229]
* hcrtr2 (113542140): orexin receptor type 2 [K04239]
* gper1 (113536137): G-protein coupled estrogen receptor 1 [K04246]
* fshr (113527259): follicle-stimulating hormone receptor-like [K04247]
* lhcgr (113542040): lutropin-choriogonadotropic hormone receptor-like [K04248]
* 113545799: lutropin-choriogonadotropic hormone receptor-like [K04248]
* tshr (113528721): thyrotropin receptor [K04249]
* gnrhr1 (113535895): gonadotropin-releasing hormone receptor isoform X1 [K04280]
* 113542208: gonadotropin-releasing hormone II receptor-like [K04280]
* trhra (113526405): thyrotropin-releasing hormone receptor [K04282]
* 113532982: thyrotropin-releasing hormone receptor-like [K04282]
* trhr2 (113534697): thyrotropin-releasing hormone receptor-like [K04282]
* trhrb (113536187): thyrotropin-releasing hormone receptor-like [K04282]
* ghsra (113524393): growth hormone secretagogue receptor type 1 [K04284]
* 113525610: growth hormone secretagogue receptor type 1-like [K04284]
* prlhr2a (113533542): prolactin-releasing peptide receptor-like [K04314]
* prlh2r (113538903): prolactin-releasing peptide receptor-like [K04314]
* prkacbb (113526732): cAMP-dependent protein kinase catalytic subunit beta isoform X1 [K04345; EC 2.7.11.11]
* prkacba (113531511): cAMP-dependent protein kinase catalytic subunit beta isoform X1 [K04345; EC 2.7.11.11]
* prkacab (113537420): cAMP-dependent protein kinase catalytic subunit alpha-like [K04345; EC 2.7.11.11]
* prkacaa (113546254): cAMP-dependent protein kinase catalytic subunit alpha [K04345; EC 2.7.11.11]
* gna12a (113536042): guanine nucleotide-binding protein subunit alpha-12 [K04346]
* gng14 (113528466): guanine nucleotide-binding protein G(I)/G(S)/G(O) subunit gamma-12-like [K04347]
* gng12b (113528961): guanine nucleotide-binding protein G(I)/G(S)/G(O) subunit gamma-12-like [K04347]
* gng12a (113546454): guanine nucleotide-binding protein G(I)/G(S)/G(O) subunit gamma-12-like [K04347]
* rapgef4a (113525881): rap guanine nucleotide exchange factor 4 isoform X1 [K04351]
* jak2a (113535539): tyrosine-protein kinase JAK2-like [K04447; EC 2.7.10.2]
* jak2b (113537047): tyrosine-protein kinase JAK2-like [K04447; EC 2.7.10.2]
* smad10b (113542418): mothers against decapentaplegic homolog 4-like [K04501]
* smad10a (113543707): mothers against decapentaplegic homolog 4-like [K04501]
* smad4a (113544828): mothers against decapentaplegic homolog 4 isoform X1 [K04501]
* rhocb (113529192): rho-related GTP-binding protein RhoA-D [K04513]
* rhoca (113531801): rho-related GTP-binding protein RhoA-D-like [K04513]
* rhoaa (113534990): rho-related GTP-binding protein RhoA-A-like isoform X1 [K04513]
* rhoab (113536440): rho-related GTP-binding protein RhoA-B [K04513]
* 113539704: transforming protein RhoA-like [K04513]
* rhoac (113545619): rho-related GTP-binding protein RhoA-C [K04513]
* 113525002: insulin-like [K04526]
* ins (113531241): insulin [K04526]
* insra (113540093): insulin receptor-like [K04527; EC 2.7.10.1]
* gnb1b (113530828): guanine nucleotide-binding protein G(I)/G(S)/G(T) subunit beta-1 [K04536]
* gnb1a (113533258): guanine nucleotide-binding protein G(I)/G(S)/G(T) subunit beta-1 [K04536]
* gnb2 (113531205): guanine nucleotide-binding protein G(I)/G(S)/G(T) subunit beta-2 [K04537]
* gnb5a (113529490): guanine nucleotide-binding protein subunit beta-5 [K04539]
* gnb5b (113534765): guanine nucleotide-binding protein subunit beta-5 [K04539]
* gng3 (113541467): guanine nucleotide-binding protein G(I)/G(S)/G(O) subunit gamma-3 [K04540]
* si:dkey-204f11.64 (113527938): guanine nucleotide-binding protein G(I)/G(S)/G(O) subunit gamma-5-like [K04542]
* si:ch211-286b5.5 (113537454): guanine nucleotide-binding protein G(I)/G(S)/G(O) subunit gamma-5-like [K04542]
* gng5 (113539857): guanine nucleotide-binding protein G(I)/G(S)/G(O) subunit gamma-5 [K04542]
* gng7 (113540654): guanine nucleotide-binding protein G(I)/G(S)/G(O) subunit gamma-7 [K04543]
* gng8 (113541730): guanine nucleotide-binding protein G(I)/G(S)/G(O) subunit gamma-8 [K04544]
* gng10 (113531628): guanine nucleotide-binding protein G(I)/G(S)/G(O) subunit gamma-10 [K04545]
* gng13b (113528375): guanine nucleotide-binding protein G(I)/G(S)/G(O) subunit gamma-13-like [K04547]
* gng13a (113535693): guanine nucleotide-binding protein G(I)/G(S)/G(O) subunit gamma-13-like [K04547]
* gngt1 (113536293): guanine nucleotide-binding protein G(T) subunit gamma-T1 [K04548]
* gngt2b (113527721): guanine nucleotide-binding protein G(I)/G(S)/G(O) subunit gamma-T2 [K04549]
* calcr (113536303): calcitonin receptor [K04576]
* crhr1 (113528562): corticotropin-releasing factor receptor 1 isoform X1 [K04578]
* 113533697: corticotropin-releasing factor receptor 1-like [K04578]
* crhr2 (113524143): corticotropin-releasing factor receptor 2-like [K04579]
* gipr (113532773): glucagon receptor-like isoform X1 [K04580]
* gcgrb (113537402): glucagon receptor-like isoform X1 [K04583]
* gcgra (113546304): glucagon receptor-like [K04583]
* ghrhrl (113530695): growth hormone-releasing hormone receptor-like [K04584]
* pth1r (113524102): parathyroid hormone/parathyroid hormone-related peptide receptor [K04585]
* pth3r (113547480): parathyroid hormone/parathyroid hormone-related peptide receptor-like [K04585]
* ghrhrb (113538411): vasoactive intestinal polypeptide receptor 1-like isoform X1 [K04589]
* vipr1b (113541329): vasoactive intestinal polypeptide receptor-like [K04589]
* vipr1a (113543323): vasoactive intestinal polypeptide receptor-like [K04589]
* ghrhra (113546459): vasoactive intestinal polypeptide receptor 1-like [K04589]
* vipr2 (113525522): vasoactive intestinal polypeptide receptor 2-like [K04590]
* gnai3 (113527781): guanine nucleotide-binding protein G(k) subunit alpha [K04630]
* gnaia (113529293): guanine nucleotide-binding protein G(i) subunit alpha-1-like isoform X1 [K04630]
* gnai2a (113539622): guanine nucleotide-binding protein G(i) subunit alpha-2-like [K04630]
* 113533656: guanine nucleotide-binding protein G(s) subunit alpha-like [K04632]
* gnas (113545913): guanine nucleotide-binding protein G(s) subunit alpha [K04632]
* 113531146: guanine nucleotide-binding protein G(q) subunit alpha-like [K04634]
* gnaq (113531284): guanine nucleotide-binding protein G(q) subunit alpha [K04634]
* 113527868: guanine nucleotide-binding protein subunit alpha-11 [K04635]
* gna11b (113533313): guanine nucleotide-binding protein G(q) subunit alpha-like [K04635]
* gna14a (113533524): guanine nucleotide-binding protein subunit alpha-14-like [K04636]
* 113532093: guanine nucleotide-binding protein subunit alpha-11-like [K04637]
* gna13a (113527443): guanine nucleotide-binding protein subunit alpha-13-like [K04639]
* gna13b (113528528): guanine nucleotide-binding protein subunit alpha-13 [K04639]
* amh (113547085): anti-mullerian hormone [K04665]
* bmpr1ab (113527220): bone morphogenetic protein receptor type-1A-like [K04673; EC 2.7.11.30]
* bmpr1aa (113541155): bone morphogenetic protein receptor type-1A-like [K04673; EC 2.7.11.30]
* acvr1 (113525658): activin receptor type-1 isoform X1 [K04675; EC 2.7.11.30]
* acvrl1 (113530630): activin receptor type-1-like isoform X1 [K04675; EC 2.7.11.30]
* acvr1l (113540098): activin receptor type-1-like isoform X1 [K04675; EC 2.7.11.30]
* smad1 (113542689): mothers against decapentaplegic homolog 1 [K04676]
* stat3 (113528081): signal transducer and activator of transcription 3 isoform X1 [K04692]
* mchr2b (113547141): melanin-concentrating hormone receptor 2-like [K05054]
* lepr (113537103): leptin receptor isoform X1 [K05062]
* epor (113527855): erythropoietin receptor [K05079]
* ghrb (113543166): growth hormone receptor [K05080]
* 113546097: growth hormone receptor [K05080]
* prlra (113535607): prolactin receptor [K05081]
* mpl (113538476): thrombopoietin receptor isoform X1 [K05082]
* igf1ra (113534424): insulin-like growth factor 1 receptor isoform X1 [K05087; EC 2.7.10.1]
* igf1rb (113536568): insulin-like growth factor 1 receptor [K05087; EC 2.7.10.1]
* pomcb (113532263): proopiomelanocortin [K05228]
* pomca (113534037): proopiomelanocortin [K05228]
* sst5 (113540061): somatostatin-1-like [K05237]
* oxt (113531139): isotocin-neurophysin IT 1-like [K05243]
* hcrt (113528478): hypocretin (orexin) neuropeptide [K05246]
* fshb (113540946): follitropin subunit beta [K05250]
* tshba (113531113): thyrotropin subunit beta [K05251]
* gnrh1 (113533115): gonadotropin-releasing hormone [K05252]
* gnrh2 (113535631): gonadotropin-releasing hormone [K05252]
* trh (113533511): thyrotropin-releasing hormone [K05253]
* 113545859: LOW QUALITY PROTEIN: ghrelin-like [K05254]
* crhb (113541319): corticoliberin-1-like [K05256]
* gcga (113524300): glucagon [K05259]
* gcgb (113525867): glucagon [K05259]
* ghrh (113538111): growth hormone-releasing hormone [K05260]
* pth1b (113536718): parathyroid hormone [K05261]
* pth1a (113546613): parathyroid hormone [K05261]
* vipb (113536660): VIP peptides-like isoform X1 [K05264]
* prlh2 (113541333): prolactin-releasing peptide [K05269]
* epoa (113539904): erythropoietin [K05437]
* gh1 (113543885): somatotropin [K05438]
* igf1 (113532358): insulin-like growth factor 1 [K05459]
* igf3 (113535157): insulin-like growth factor 1 [K05459]
* thrab (113527477): thyroid hormone receptor alpha isoform X1 [K05547]
* src (113530503): proto-oncogene tyrosine-protein kinase Src isoform X1 [K05704; EC 2.7.10.2]
* drd5a (113528514): D(1B) dopamine receptor [K05840]
* 113547737: D(1) dopamine receptor-like [K05840]
* plcb2 (113538598): 1-phosphatidylinositol 4,5-bisphosphate phosphodiesterase beta-2-like [K05858; EC 3.1.4.11]
* 113538670: 1-phosphatidylinositol 4,5-bisphosphate phosphodiesterase beta-1-like [K05858; EC 3.1.4.11]
* plcb4a (113538843): 1-phosphatidylinositol 4,5-bisphosphate phosphodiesterase beta-4-like [K05858; EC 3.1.4.11]
* plcb3 (113540074): 1-phosphatidylinositol 4,5-bisphosphate phosphodiesterase beta-3-like isoform X1 [K05858; EC 3.1.4.11]
* plcb4 (113545235): 1-phosphatidylinositol 4,5-bisphosphate phosphodiesterase beta-4 isoform X1 [K05858; EC 3.1.4.11]
* plcb1l (113545247): 1-phosphatidylinositol 4,5-bisphosphate phosphodiesterase beta-1-like isoform X1 [K05858; EC 3.1.4.11]
* itgav (113525923): integrin alpha-V-like [K06487]
* itgb3b (113527252): integrin beta-3-like isoform X1 [K06493]
* itgb3a (113528642): integrin beta-3-like [K06493]
* irs2b (113524486): insulin receptor substrate 2 [K07187]
* irs2a (113537322): insulin receptor substrate 2-like [K07187]
* irs4a (113541549): insulin receptor substrate 2-B-like [K07187]
* adipor1b (113531738): adiponectin receptor [K07297]
* adipor2 (113532019): adiponectin receptor [K07297]
* stk11 (113533304): serine/threonine-protein kinase STK11 [K07298; EC 2.7.11.1]
* prkg1b (113527432): cGMP-dependent protein kinase 1 isoform X1 [K07376; EC 2.7.11.12]
* prkg1a (113544135): cGMP-dependent protein kinase 1-like isoform X1 [K07376; EC 2.7.11.12]
* gnb3b (113535131): guanine nucleotide-binding protein G(I)/G(S)/G(T) subunit beta-3 [K07825]
* gnb3a (113542620): guanine nucleotide-binding protein G(I)/G(S)/G(T) subunit beta-3 [K07825]
* gng2 (113543500): guanine nucleotide-binding protein G(I)/G(S)/G(O) subunit gamma-2 [K07826]
* rapgef3 (113530617): Rap guanine nucleotide exchange factor 3 [K08014]
* iapp (113531721): islet amyloid polypeptide [K08039]
* adcy1a (113545185): adenylate cyclase type 1-like [K08041; EC 4.6.1.1]
* adcy1b (113547307): adenylate cyclase type 1 [K08041; EC 4.6.1.1]
* adcy2a (113534051): adenylate cyclase type 2-like [K08042; EC 4.6.1.1]
* adcy2b (113543796): adenylate cyclase type 2-like [K08042; EC 4.6.1.1]
* adcy3a (113526734): adenylate cyclase type 3 isoform X1 [K08043; EC 4.6.1.1]
* 113544317: adenylate cyclase type 4-like isoform X1 [K08044; EC 4.6.1.1]
* adcy5 (113525981): adenylate cyclase type 5 isoform X1 [K08045; EC 4.6.1.1]
* adcy6b (113530428): adenylate cyclase type 6 [K08046; EC 4.6.1.1]
* adcy7 (113540899): adenylate cyclase type 7 isoform X1 [K08047; EC 4.6.1.1]
* si:dkey-206f10.1 (113532110): adenylate cyclase type 8-like [K08048; EC 4.6.1.1]
* adcy8 (113543309): adenylate cyclase type 8 isoform X1 [K08048; EC 4.6.1.1]
* adcy9a (113547577): adenylate cyclase type 9-like [K08049; EC 4.6.1.1]
* 113525816: monocarboxylate transporter 10-like [K08187]
* slc16a2 (113528644): monocarboxylate transporter 8 [K08231]
* thrb (113543888): thyroid hormone receptor beta isoform X1 [K08362]
* 113534175: receptor activity-modifying protein 1-like [K08447]
* ramp1 (113534895): receptor activity-modifying protein 1 [K08447]
* ramp2 (113528145): receptor activity-modifying protein 2 [K08448]
* 113532572: receptor activity-modifying protein 3-like [K08449]
* lhb (113542122): lutropin subunit beta [K08521]
* cga (113538808): glycoprotein hormones alpha chain [K08522]
* esr1 (113532161): estrogen receptor [K08550]
* esr2b (113541958): estrogen receptor beta isoform X1 [K08551]
* esr2a (113545184): estrogen receptor beta-like isoform X1 [K08551]
* appl1 (113538084): DCC-interacting protein 13-alpha isoform X1 [K08733]
* 113532053: solute carrier organic anion transporter family member 1C1-like isoform X1 [K08747]
* 113532243: solute carrier organic anion transporter family member 1C1-like [K08747]
* slco1c1 (113544617): solute carrier organic anion transporter family member 1C1-like isoform X1 [K08747]
* agt (113543818): angiotensinogen [K09821]
* stat5a (113528082): signal transducer and activator of transcription 5B-like [K11224]
* stat5b (113535356): signal transducer and activator of transcription 5B-like [K11224]
* gucy2cb (113527433): heat-stable enterotoxin receptor isoform X1 [K12320; EC 4.6.1.2]
* gucy2ca (113534683): heat-stable enterotoxin receptor-like [K12320; EC 4.6.1.2]
* npr1b (113542611): atrial natriuretic peptide receptor 1-like isoform X1 [K12323; EC 4.6.1.2]
* npr1a (113543778): atrial natriuretic peptide receptor 1-like [K12323; EC 4.6.1.2]
* npr2 (113531491): atrial natriuretic peptide receptor 2 isoform X1 [K12324; EC 4.6.1.2]
* 113533698: atrial natriuretic peptide receptor 2-like [K12324; EC 4.6.1.2]
* npr3 (113537145): atrial natriuretic peptide clearance receptor [K12325]
* 113524739: calcitonin [K12332]
* calca (113536445): calcitonin [K12332]
* nppa (113533456): natriuretic peptide A [K12334]
* nppb (113533541): natriuretic peptide B [K12335]
* nppal (113533533): C-type natriuretic peptide 3-like [K12336]
* nppc (113536651): C-type natriuretic peptide [K12336]
* nos1 (113537215): nitric oxide synthase, brain [K13240; EC 1.14.13.39]
* bmpr1bb (113544873): bone morphogenetic protein receptor type-1B [K13578; EC 2.7.11.30]
* igf2b (113530057): insulin-like growth factor II isoform X1 [K13769]
* igf2a (113540971): insulin-like growth factor II [K13769]
* slc40a1 (113525912): solute carrier family 40 member 1 [K14685]
* si:ch211-254p10.2 (113542513): solute carrier family 40 member 1-like [K14685]
* 113541141: hephaestin-like protein 1 isoform X1 [K14735; EC 1.16.3.1]
* 113541323: hephaestin-like protein 1 [K14735; EC 1.16.3.1]
* hephl1b (113543477): hephaestin-like protein 1 [K14735; EC 1.16.3.1]
* pdyn (113530847): proenkephalin-B [K15840]
* si:ch73-335l21.1 (113539873): insulin receptor substrate 1 [K16172]
* irs1 (113544564): insulin receptor substrate 1 [K16172]
* smad5 (113529124): mothers against decapentaplegic homolog 5 [K16790]
* smad9 (113543602): mothers against decapentaplegic homolog 9 [K16791]
* dio2 (113533701): type II iodothyronine deiodinase [K17904; EC 1.21.99.4]
* penkb (113540496): proenkephalin-A isoform X1 [K18832]
* penka (113546446): proenkephalin-A-like [K18832]
* prkg3 (113529209): cGMP-dependent protein kinase 1-like [K19477; EC 2.7.11.12]
* prkg2 (113537052): cGMP-dependent protein kinase 2 [K19477; EC 2.7.11.12]
* 113538666: cGMP-dependent protein kinase 2-like isoform X1 [K19477; EC 2.7.11.12]
* hamp (113532928): hepcidin [K23106]
* ucn1 (113529024): urocortin [K23142]
* 113538027: guanylin-like [K25556]
* 113538056: guanylin-like [K25556]
